L-proline degradation into L-glutamate in Marinobacter psychrophilus

Class: Amino-acid degradation. Proteins placed by automatic annotation (unreviewed entries).

Sub-pathway: L-glutamate from L-proline
Step 2 of 2: L-glutamate gamma-semialdehyde dehydrogenase (EC 1.2.1.88); proline dehydrogenase (EC 1.5.5.2). Genes: ABA45_13735 (A0A0H4I2U2), ABA45_11550 (A0A0H4I5E5)
  L-glutamate 5-semialdehyde + NAD(+) + H2O = L-glutamate + NADH + 2 H(+) [RHEA:30235]
  L-proline + a quinone = (S)-1-pyrroline-5-carboxylate + a quinol + H(+) [RHEA:23784]
